Glycerophospholipid metabolism in Corallococcus terminator

Class: Membrane lipid metabolism. Proteins placed by automatic annotation (unreviewed entries).

Member: glycerol-3-phosphate dehydrogenase [NAD(P)(+)] (EC 1.1.1.94); glycerol-3-phosphate dehydrogenase (NAD(+)) (EC 1.1.1.8). Genes: gpsA (D7V88_35505, A0A3A8HRZ0)
  sn-glycerol 3-phosphate + NAD(+) = dihydroxyacetone phosphate + NADH + H(+) [RHEA:11092]
  sn-glycerol 3-phosphate + NADP(+) = dihydroxyacetone phosphate + NADPH + H(+) [RHEA:11096]
